Protein lipoylation via exogenous pathway in Pseudodesulfovibrio mercurii

Class: Protein modification. Proteins placed by automatic annotation (unreviewed entries).

Sub-pathway: protein N(6)-(lipoyl)lysine from lipoate
Step 1 of 2: lipoate--protein ligase (EC 6.3.1.20). Genes: DND132_3111 (F0JK65)
  L-lysyl-[lipoyl-carrier protein] + (R)-lipoate + ATP = N(6)-[(R)-lipoyl]-L-lysyl-[lipoyl-carrier protein] + AMP + diphosphate + H(+) [RHEA:49288]
